Valine, leucine and isoleucine degradation - Geoglobus acetivorans
KEGG pathway gac00280
Organism: Geoglobus acetivorans (Prokaryotes > Archaea > Methanobacteriota > Geoglobus)
The steps and any description are KEGG's general ones. This genome's genes are matched to them by orthology.
Class: Metabolism > Amino acid metabolism

[Propanoyl-CoA metabolism, propanoyl-CoA => succinyl-CoA (module M00741, partly present)]
(1) Propanoyl-CoA => (S)-Methylmalonyl-CoA. Reaction R01859. No gene is listed for this step.
(2) (S)-Methylmalonyl-CoA <=> (R)-Methylmalonyl-CoA. (R)-Methylmalonyl-CoA <=> (S)-Methylmalonyl-CoA (R02765, EC 5.1.99.1). Catalysed by methylmalonyl-CoA/ethylmalonyl-CoA epimerase: GACE_0751.
(3) (R)-Methylmalonyl-CoA <=> Succinyl-CoA (R00833, EC 5.4.99.2). Catalysed by methylmalonyl-CoA mutase, N-terminal domain: GACE_0747, GACE_2172; methylmalonyl-CoA mutase, C-terminal domain: GACE_0752, GACE_2171.

[Further reactions]
L-Leucine <=> 4-Methyl-2-oxopentanoate. L-Leucine + 2-Oxoglutarate <=> 4-Methyl-2-oxopentanoate + L-Glutamate (R01090, EC 2.6.1.42). Catalysed by branched-chain amino acid aminotransferase: GACE_1900.
L-Leucine <=> 4-Methyl-2-oxopentanoate. L-Leucine + H2O + NAD+ <=> 4-Methyl-2-oxopentanoate + Ammonia + NADH + H+ (R01088, EC 1.4.1.9). Catalysed by leucine dehydrogenase: GACE_2156.
4-Methyl-2-oxopentanoate => 3-Methylbutanoyl-CoA. 4-Methyl-2-oxopentanoate + CoA + 2 Oxidized ferredoxin <=> 3-Methylbutanoyl-CoA + CO2 + 2 Reduced ferredoxin + H+ (R08566, EC 1.2.7.7). Catalysed by 2-oxoisovalerate ferredoxin oxidoreductase alpha subunit: GACE_2154.
Acetyl-CoA <=> Acetoacetyl-CoA. 2 Acetyl-CoA <=> CoA + Acetoacetyl-CoA (R00238, EC 2.3.1.9). Catalysed by acetyl-CoA C-acetyltransferase: GACE_0093, GACE_0723, GACE_1175, GACE_0766, GACE_1692, GACE_0794.
Acetyl-CoA + Acetoacetyl-CoA => (S)-3-Hydroxy-3-methylglutaryl-CoA. (S)-3-Hydroxy-3-methylglutaryl-CoA + CoA <=> Acetyl-CoA + H2O + Acetoacetyl-CoA (R01978, EC 2.3.3.10). Catalysed by hydroxymethylglutaryl-CoA synthase: GACE_1176.
L-Valine <=> 3-Methyl-2-oxobutanoic acid. L-Valine + 2-Oxoglutarate <=> 3-Methyl-2-oxobutanoic acid + L-Glutamate (R01214, EC 2.6.1.42). Catalysed by branched-chain amino acid aminotransferase: GACE_1900.
3-Methyl-2-oxobutanoic acid => 2-Methylpropanoyl-CoA. 3-Methyl-2-oxobutanoic acid + CoA + 2 Oxidized ferredoxin <=> 2-Methylpropanoyl-CoA + CO2 + 2 Reduced ferredoxin + H+ (R07160, EC 1.2.7.7). Catalysed by 2-oxoisovalerate ferredoxin oxidoreductase alpha subunit: GACE_2154.
L-Valine <=> 3-Methyl-2-oxobutanoic acid. L-Valine + H2O + NAD+ <=> 3-Methyl-2-oxobutanoic acid + Ammonia + NADH + H+ (R01434, EC 1.4.1.9). Catalysed by leucine dehydrogenase: GACE_2156.
(S)-3-Methyl-2-oxopentanoic acid => (S)-2-Methylbutanoyl-CoA. (S)-3-Methyl-2-oxopentanoic acid + CoA + 2 Oxidized ferredoxin <=> (S)-2-Methylbutanoyl-CoA + CO2 + 2 Reduced ferredoxin + H+ (R08567, EC 1.2.7.7). Catalysed by 2-oxoisovalerate ferredoxin oxidoreductase alpha subunit: GACE_2154.
L-Isoleucine <=> (S)-3-Methyl-2-oxopentanoic acid. L-Isoleucine + 2-Oxoglutarate <=> (S)-3-Methyl-2-oxopentanoic acid + L-Glutamate (R02199, EC 2.6.1.42). Catalysed by branched-chain amino acid aminotransferase: GACE_1900.
